Fructose and mannose metabolism in Pasteurella dagmatis
Subsystem of 754.3 (emmamglass/PATHGENN), a genome-scale metabolic model of Pasteurella dagmatis. It holds 13 reactions and 20 genes.
The model file names no subsystems; reactions are grouped by the subsystem or pathway that their identifiers have in BiGG, VMH, KEGG or MetaCyc, so a group may be only a fragment of its pathway.
Gene identifiers with a prefix, such as marf:CJ739_2575, appear to be sequence matches in KEGG and can belong to other species.

- Levan + H2O <-> D-Fructose in the cytosol. beta-D-Fructan fructohydrolase (EC 3.2.1.80), encoded by marf:CJ739_2575.
- ATP + D-Fructose <-> ADP + H+ + 6-O-phosphonato-beta-D-fructofuranose in the cytosol. ATP:D-fructose 6-phosphotransferase (EC 2.7.1.1, 2.7.1.4), encoded by pdag:4362423_01914 or pdag:4362423_02000.
- D-mannose-6-phosphate <-> 6-O-phosphonato-beta-D-fructofuranose in the cytosol. D-mannose-6-phosphate aldose-ketose-isomerase (EC 5.3.1.8), encoded by pdag:4362423_01119.
- D-Fructose + Protein N-pros-phosphohistidine <-> D-fructose-1-phosphate + Protein histidine in the cytosol. Protein-N(pai)-phosphohistidine:sugar N(pai)-phosphotransferase (EC 2.7.1.69), encoded by ssyr:SSYRP_v1c08530.
- D-fructose-1-phosphate <-> D-Glyceraldehyde + Glycerone-phosphate in the cytosol. D-Fructose 1-phosphate D-glyceraldehyde-3-phosphate-lyase (EC 4.1.2.13), encoded by pdag:4362423_01916 or pdag:4362423_02014.
- L-Fuculose1-phosphate <-> L-Lactaldehyde + Glycerone-phosphate in the cytosol. L-Fuculose-1-Phosphate Lactaldehyde-Lyase (EC 4.1.2.17), encoded by rpne:NCTC8284_00979 or pdag:4362423_01531.
- ATP + D-fructose-1-phosphate <-> ADP + H+ + D-fructose-1,6-bisphosphate in the cytosol. Fructose-1-Phosphate Kinase (EC 2.7.1.56), encoded by pdag:4362423_01959.
- beta-D-Mannose + Protein N-pros-phosphohistidine <-> D-mannose-6-phosphate + Protein histidine in the cytosol. Protein-N(pai)-phosphohistidine:sugar N(pai)-phosphotransferase (EC 2.7.1.69), encoded by pdag:4362423_01123 or pdag:4362423_01122 or pdag:4362423_01124.
- D-Mannose1-phosphate <-> D-mannose-6-phosphate in the cytosol. D-Mannose 6-phosphate 1,6-phosphomutase (EC 5.4.2.8), encoded by pdag:4362423_01599 or pdag:4362423_01306.
- D-Mannitol + Protein N-pros-phosphohistidine <-> 1-O-phosphonato-D-mannitol + Protein histidine in the cytosol. Protein-N(pai)-phosphohistidine:sugar N(pai)-phosphotransferase (EC 2.7.1.69), encoded by dat:HRM2_08670.
- L-Fucose <-> L-Fuculose in the cytosol. L-Fucose Aldose-Ketose-Isomerase (EC 5.3.1.25, 5.3.1.3), encoded by pdag:4362423_01534.
- L-Fuculose + ATP <-> L-Fuculose1-phosphate + ADP + H+ in the cytosol. ATP:L-fuculose 1-phosphotransferase (EC 2.7.1.51), encoded by pdag:4362423_01533.
- D-Allose 6-phosphate <-> Allulose 6-phosphate in the cytosol. D-Allose-6-Phosphate Aldose-Ketose-Isomerase (EC 5.3.1.-), encoded by dfg:B0537_15720 or pcay:FRD00_24375.

Genes: pdag:4362423_01533, marf:CJ739_2575, pdag:4362423_01914, pdag:4362423_02000, pdag:4362423_01123, pdag:4362423_01122, pdag:4362423_01124, pdag:4362423_01916, pdag:4362423_02014, pdag:4362423_01534, ssyr:SSYRP_v1c08530, rpne:NCTC8284_00979, pdag:4362423_01531, dat:HRM2_08670, pdag:4362423_01959, pdag:4362423_01119, pdag:4362423_01599, pdag:4362423_01306, dfg:B0537_15720, pcay:FRD00_24375